MIER2: predicted functional interactions
Reactome functional interaction network. Organism: Homo sapiens.

- MIER2 has a predicted functional interaction (classifier score) with E2F6 (0.91), EHMT2 (0.91), NDN (0.91), PCGF6 (0.91).